Integrated stress response (ISR) signaling pathway - Novosphingobium humi
KEGG pathway nhum04156
Organism: Novosphingobium humi (Prokaryotes > Bacteria > Alphaproteobacteria > Novosphingobium)
Derived from the reference map by orthology, which does not show that the pathway is active here.
Only part of this genome's gene assignments is listed here.
Class: Cellular Processes > Cell growth and death

[Genes]
  dnaK (PQ457_05725): molecular chaperone DnaK [K04043]
  groL (PQ457_01685): chaperonin GroEL [K04077; EC 5.6.1.7]
  htpG (PQ457_09400): molecular chaperone HtpG [K04079]
